L-phenylalanine degradation in Centropus unirufus

Class: Amino-acid degradation. Proteins placed by automatic annotation (unreviewed entries).

Sub-pathway: acetoacetate and fumarate from L-phenylalanine
Step 1 of 6: phenylalanine 4-monooxygenase (EC 1.14.16.1). Genes: Pah (CENUNI_R09325, A0A7K4ZRK5)
  (6R)-L-erythro-5,6,7,8-tetrahydrobiopterin + L-phenylalanine + O2 = (4aS,6R)-4a-hydroxy-L-erythro-5,6,7,8-tetrahydrobiopterin + L-tyrosine [RHEA:20273]
Step 2 of 6: tyrosine transaminase (EC 2.6.1.5); aromatic-amino-acid transaminase (EC 2.6.1.57). Genes: Tat (CENUNI_R06986, A0A7K5A8R3)
  L-tyrosine + 2-oxoglutarate = 3-(4-hydroxyphenyl)pyruvate + L-glutamate [RHEA:15093]
Step 4 of 6: homogentisate 1,2-dioxygenase (EC 1.13.11.5). Genes: Hgd (CENUNI_R04090, A0A7K5A146)
  homogentisate + O2 = 4-maleylacetoacetate + H(+) [RHEA:15449]
Step 5 of 6: maleylacetoacetate isomerase (EC 5.2.1.2); glutathione transferase (EC 2.5.1.18). Genes: Gstz1 (CENUNI_R13130, A0A7K4ZJI7)
  4-maleylacetoacetate = 4-fumarylacetoacetate [RHEA:14817]
  RX + glutathione = an S-substituted glutathione + a halide anion + H(+) [RHEA:16437]
Step 6 of 6: fumarylacetoacetase (EC 3.7.1.2). Genes: Fah (CENUNI_R13251, A0A7K4ZCS0)
  4-fumarylacetoacetate + H2O = acetoacetate + fumarate + H(+) [RHEA:10244]
